Organism: Serratia oryzae. Proteins placed by automatic annotation (unreviewed entries).

Sub-pathway: FMN from riboflavin (ATP route)
Step 1 of 1: riboflavin kinase (EC 2.7.1.26); FAD synthase (EC 2.7.7.2). Genes: BMI79_12775 (A0A1S8CIE3)
  riboflavin + ATP = FMN + ADP + H(+) [RHEA:14357]
  FMN + ATP + H(+) = FAD + diphosphate [RHEA:17237]

Pathway: FMN biosynthesis (cofactor biosynthesis) in Serratia oryzae.
